Toluene degradation - Paenarthrobacter aurescens
KEGG pathway aau00623
Organism: Paenarthrobacter aurescens (Prokaryotes > Bacteria > Actinomycetota > Paenarthrobacter)
Derived from the reference map by orthology, which does not show that the pathway is active here.
Class: Metabolism > Xenobiotics biodegradation and metabolism

Reactions
* 3-Cresol => 2,3-Dihydroxytoluene. 3-Cresol + Oxygen + NADPH + H+ <=> 2,3-Dihydroxytoluene + NADP+ + H2O (R03566, EC 1.14.13.7). Catalysed by phenol 2-monooxygenase (NADPH): AAur_pTC20088, AAur_2032.
* 3-Chloro-2-methyldienelactone => 3-Chloro-2-methylmaleylacetate. 3-Chloro-2-methyldienelactone + H2O <=> 3-Chloro-2-methylmaleylacetate (R09220, EC 3.1.1.45). Catalysed by carboxymethylenebutenolidase: AAur_2327.
* 2-Chloro-5-methyl-cis-dienelactone => 2-Chloro-5-methylmaleylacetate. 2-Chloro-5-methyl-cis-dienelactone + H2O <=> 2-Chloro-5-methylmaleylacetate (R09222, EC 3.1.1.45). Catalysed by carboxymethylenebutenolidase: AAur_2327.
